MapMan bin: Coenzyme metabolism > iron-sulfur cluster assembly machinery > mitochondrial ISC system > assembly phase > adrenodoxin
Species: Acer truncatum
Database: MapMan bin assignment (PLAZA 5.0)
Identifier: 7.11.2.1.5
Parent bin: Coenzyme metabolism > iron-sulfur cluster assembly machinery > mitochondrial ISC system > assembly phase

Genes assigned to this bin (1):
- Atru.chr1.863
